Tyrosine metabolism in Mus musculus
Subsystem of iMM1865 (Mouse-GEM), a genome-scale metabolic model of Mus musculus. It holds 93 reactions and 51 genes.

1. Hydrogen peroxide synthesis (NADPH dependent) (H2O2syn), EC 1.6.3.1
   Oxygen + H+ + NADPH -> Hydrogen Peroxide + NADP+  (cytoplasm)
   Genes: Duox1 or Duox2

2. Tyrosine 3-monooxygenase (TYR3MO2)
   Oxygen + 5,6,7,8-Tetrahydrobiopterin + L-Tyrosine -> L-Dopa + 4A-Hydroxytetrahydrobiopterin  (cytoplasm)
   Genes: Th

3. 3-Hydroxy-L-tyrosine carboxy-lyase (3HLYTCL), EC 4.1.1.28
   H+ + L-Dopa -> CO2 + Dopamine  (cytoplasm)
   Genes: Ddc

4. 4-(2-Aminoethyl)-1,2-benzenediol:oxygen oxidoreductase(deaminating)(flavin-containing) (42A12BOOX), EC 1.4.3.21, 1.4.3.4, 1.4.9.2, 1.4.99.4
   H2O + Oxygen + Dopamine -> Hydrogen Peroxide + Ammonium + 3,4-Dihydroxyphenylacetaldehyde  (cytoplasm)
   Genes: Maob or Aoc3 or Aoc1 or Aoc2 or Maoa

5. Aldehyde dehydrogenase  3 4 dihydroxyphenylacetaldehyde  NAD (34DHALDD), EC 1.2.1.29, 1.2.1.3, 1.2.1.5
   H2O + NAD+ + 3,4-Dihydroxyphenylacetaldehyde -> 2 H+ + NADH + (3,4-Dihydroxyphenyl)Acetate  (cytoplasm)
   Genes: Aldh3a1 or Aldh3b3 or Aldh3b2 or Aldh1a3 or Aldh3b1

6. 3,4-Dihydroxyphenylacetate:amet O-methyltransferase (34DHPHAMT), EC 2.1.1.6
   (3,4-Dihydroxyphenyl)Acetate + S-Adenosyl-L-Methionine -> H+ + S-Adenosyl-L-Homocysteine + Homovanillate  (cytoplasm)
   Genes: Comt

7. 3-Methoxy-4-hydroxyphenylacetaldehyde:NAD+ oxidoreductase (3M4HDXPAC), EC 1.2.1.5
   H2O + NAD+ + (4-Hydroxy-3-Methoxyphenyl)Acetaldehyde <-> 2 H+ + NADH + Homovanillate  (cytoplasm)
   Genes: Aldh3a1 or Aldh3b1 or Aldh3b3 or Aldh3b2 or Aldh1a3

8. 34DHPLACOX LPAREN NADP RPAREN (34DHPLACOX_NADP), EC 1.2.1.5
   H2O + NADP+ + 3,4-Dihydroxyphenylacetaldehyde <-> 2 H+ + NADPH + (3,4-Dihydroxyphenyl)Acetate  (cytoplasm)
   Genes: Aldh3b3 or Aldh3b2 or Aldh3b1 or Aldh3a1

9. 3, 4-Dihydroxyphenylethanol:NADP+ Reductase (34DHPEAR)
   H+ + NADPH + 3,4-Dihydroxyphenylacetaldehyde -> NADP+ + 3,4-Dihydroxyphenylethanol  (cytoplasm)
   Genes: Akr1a1

10. Dopamine Beta-Monooxygenase (DOPABMO_1)
   Oxygen + H+ + Dopamine + L-Ascorbate -> H2O + Norepinephrine + Dehydroascorbide  (cytoplasm)
   Genes: Moxd1 or Dbh

11. 4-[(1R)-2-Amino-1-hydroxyethyl]-1,2-benzenediol:oxygen oxidoreductase(deaminating)(flavin-containing) (41R2A1H12BOOX), EC 1.4.3.4
   H2O + Oxygen + Norepinephrine -> Hydrogen Peroxide + Ammonium + 3,4-Dihydroxymandelaldehyde  (cytoplasm)
   Genes: Maoa or Maob

12. 3,4-Dihydroxyphenylethyleneglycol NAD+ oxidoreductase (34DHOXPEGOX), EC 1.1.1.1
   H+ + NADH + 3,4-Dihydroxymandelaldehyde <-> NAD+ + 3,4-Dihydroxyphenylethyleneglycol  (cytoplasm)
   Genes: Adh6b or Adh4 or Adh1 or Adh7 or Adh5 or Adhfe1

13. 3,4-Dihydroxymandelaldehyde:NAD+ oxidoreductase (34DHXMANDACOX), EC 1.2.1.5
   H2O + NAD+ + 3,4-Dihydroxymandelaldehyde -> 2 H+ + NADH + 3,4-Dihydroxymandelate  (cytoplasm)
   Genes: Aldh3b1 or Aldh3a1 or Aldh1a3

14. 3,4-Dihydroxymandelaldehyde:NADP+ oxidoreductase (34DHXMANDACOX_NADP), EC 1.2.1.5
   H2O + NADP+ + 3,4-Dihydroxymandelaldehyde <-> 2 H+ + NADPH + 3,4-Dihydroxymandelate  (cytoplasm)
   Genes: Aldh3b1 or Aldh3b3 or Aldh3b2

15. Noradrenaline N-methyltransferase (NORANMT), EC 2.1.1.28
   S-Adenosyl-L-Methionine + Norepinephrine -> H+ + S-Adenosyl-L-Homocysteine + Adrenaline  (cytoplasm)
   Genes: Pnmt

16. 4-[(1R)-1-Hydroxy-2-(methylamino)ethyl]-1,2-benzenediol:oxygen oxidoreductase(deaminating)(flavin-containing) (41R1H2MAE12BOOX), EC 1.4.3.4
   H2O + Oxygen + Adrenaline -> Hydrogen Peroxide + 3,4-Dihydroxymandelaldehyde + Methylammonium  (cytoplasm)
   Genes: Maoa or Maob

17. Methylamine:oxygen oxidoreductase (deaminating) (copper-containing) (MAOX), EC 1.4.3.21, 1.4.3.6
   H2O + Oxygen + Methylammonium -> Hydrogen Peroxide + Ammonium + Formaldehyde  (cytoplasm)
   Genes: Aoc3 or Aoc1 or Aoc2

18. Formaldehyde dehydrogenase (FALDH), EC 1.1.1.284, 1.2.1.1
   NAD+ + Reduced Glutathione + Formaldehyde <-> H+ + NADH + S-Formylglutathionate  (cytoplasm)
   Genes: Adh5

19. S-Formylglutathione hydralase (SFGTHi), EC 3.1.2.12
   H2O + S-Formylglutathionate -> H+ + Formate + Reduced Glutathione  (cytoplasm)
   Genes: Esd

20. Glutathione Transferase (RE1916C)
   Reduced Glutathione + L-Dopaquinone <-> 5-S-Glutathionyl-L-Dopa  (cytoplasm)

21. Glutathione Transferase (RE2296C)
   Reduced Glutathione + Dopamine O-Quinone <-> 5-S-Glutathionyl-Dopamine  (cytoplasm)

22. 2, 3-Dihydro-1H-Indole-5, 6-Dione Glutathione Conjugation (DACGST)
   Reduced Glutathione + 2,3-Dihydro-1H-Indole-5,6-Dione <-> 4-S-Glutathionyl-5,6-Dihydroxyindoline  (cytoplasm)
   Genes: Gstm7

23. RE2130 (RE2130C)
   Dopamine + Formaldehyde <-> H2O + 6,7-Dihydroxy-1,2,3,4-Tetrahydroisoquinoline  (cytoplasm)

24. S-Adenosyl-L-methionine:catechol O-methyltransferase (SALMCOM2), EC 2.1.1.6
   S-Adenosyl-L-Methionine + Adrenaline -> H+ + S-Adenosyl-L-Homocysteine + Metanephrine  (cytoplasm)
   Genes: Comtd1

25. Norepinephrine Sulfotransferase (NRPPHRSULT)
   3'-Phosphoadenylyl Sulfate + Norepinephrine -> H+ + Adenosine 3,5-Bismonophosphate + Sulfate Derivative Of Norepinephrine  (cytoplasm)
   Genes: Sult1a1

26. S-Adenosyl-L-methionine:catechol O-methyltransferase (SALMCOM), EC 2.1.1.6
   S-Adenosyl-L-Methionine + Norepinephrine -> H+ + S-Adenosyl-L-Homocysteine + L-Normetanephrine  (cytoplasm)
   Genes: Comt or Comtd1

27. Monoamine oxidase (L-Normetanephrine) (MAOLNOR), EC 1.4.3.4
   H2O + Oxygen + L-Normetanephrine -> Hydrogen Peroxide + Ammonium + 3-Methoxy-4-Hydroxyphenylglycolaldehyde  (cytoplasm)
   Genes: Maoa or Maob

28. 3-Methoxy-4-hydroxyphenylglycolaldehyde:NAD+ oxidoreductase (3MOX4HOXPGALDOX), EC 1.2.1.5
   H2O + NAD+ + 3-Methoxy-4-Hydroxyphenylglycolaldehyde -> 2 H+ + NADH + 3-Methoxy-4-Hydroxymandelate  (cytoplasm)
   Genes: Aldh3b3 or Aldh3b2 or Aldh1a3 or Aldh3b1 or Aldh3a1

29. 3-Methoxy-4-hydroxyphenylglycolaldehyde:NADP+ oxidoreductase (3MOX4HOXPGALDOX_NADP), EC 1.2.1.5
   H2O + NADP+ + 3-Methoxy-4-Hydroxyphenylglycolaldehyde <-> 2 H+ + NADPH + 3-Methoxy-4-Hydroxymandelate  (cytoplasm)
   Genes: Aldh3b3 or Aldh3b2 or Aldh1a3 or Aldh3b1 or Aldh3a1

30. Dopamine:amet O-methyltransferase (DOPAMT), EC 2.1.1.6
   S-Adenosyl-L-Methionine + Dopamine -> H+ + S-Adenosyl-L-Homocysteine + 3-Methoxytyramine  (cytoplasm)
   Genes: Comt

31. 3-Methoxytyramine:oxygen oxidoreductase (deaminating) (3MOXTYROX), EC 1.4.3.4
   H2O + Oxygen + 3-Methoxytyramine -> Hydrogen Peroxide + Ammonium + (4-Hydroxy-3-Methoxyphenyl)Acetaldehyde  (cytoplasm)
   Genes: Maoa or Maob

32. RE1925 (RE1925C)
   3-Methoxytyramine + Acetaldehyde <-> H2O + N-Methylsalsolinol  (cytoplasm)

33. Dopamine Sulfotransferase (DOPASULT), EC 2.8.2.1
   3'-Phosphoadenylyl Sulfate + Dopamine -> H+ + Adenosine 3,5-Bismonophosphate + Dopamine 3-O-Sulfate  (cytoplasm)
   Genes: Sult1a1

34. RE1918 (RE1918C)
   Dopamine + Acetaldehyde <-> H2O + (-)-Salsolinol  (cytoplasm)

35. Catechol O-Methyltransferase (RE1923C)
   S-Adenosyl-L-Methionine + (-)-Salsolinol -> H+ + S-Adenosyl-L-Homocysteine + N-Methylsalsolinol  (cytoplasm)

36. RE1919 (RE1919C)
   Pyruvate + Dopamine <-> H2O + Salsolinol 1-Carboxylate  (cytoplasm)

37. Aromatic-L-Amino-Acid Decarboxylase (RE1921C)
   Salsolinol 1-Carboxylate <-> 2 H+ + CO2 + 1,2-Dehydrosalsolinol  (cytoplasm)

38. Peroxidase (RE3095C)
   Hydrogen Peroxide + Dopamine -> 2 H2O + Dopamine O-Quinone  (cytoplasm)
   Genes: Tpo or Prdx6

39. Dopamine-O-Quinone Oxidase (DOPAOQNOX)
   Hydrogen Peroxide + Dopamine O-Quinone -> H2O + 6-Hydroxydopamine-Quinone  (cytoplasm)

40. Dopamine O-Quinone Cyclization (DOPACCL)
   Dopamine O-Quinone -> H+ + Leukoaminochrome  (cytoplasm)

41. Leukoaminochrome Autoxidation (LACROX)
   Oxygen + Leukoaminochrome -> Hydrogen Peroxide + 2,3-Dihydro-1H-Indole-5,6-Dione  (cytoplasm)

42. Dt-Diaphorase: NADP Quinone Oxireductase (NADPQNOXR)
   H+ + NADPH + 2,3-Dihydro-1H-Indole-5,6-Dione -> NADP+ + Leukoaminochrome  (cytoplasm)
   Genes: Nqo1

43. Dt-Diaphorase: NAD Quinone Oxireductase (NADQNOXR)
   H+ + NADH + 2,3-Dihydro-1H-Indole-5,6-Dione -> NAD+ + Leukoaminochrome  (cytoplasm)
   Genes: Nqo1

44. 2, 3-Dihydro-1H-Indole-5, 6-Dione Tautomerization (DACT)
   2,3-Dihydro-1H-Indole-5,6-Dione <-> Dopaminochrome  (cytoplasm)

45. Tyrosinase: 5, 6-Dihydroxyindole Oxygen Oxidoreductase (TYRDHINDOX)
   Oxygen + 2 Dopaminochrome -> 2 H2O + 2 Indole-5,6-Quinone  (cytoplasm)
   Genes: Tyr

46. Dopamine-O-Quinone Cysteine Addition (DOPAOQCYS)
   L-Cysteine + Dopamine O-Quinone -> 5-S-Cysteinyldopamine  (cytoplasm)

47. Dopamine 4-O-Sulfotransferase (DOPASULT4)
   3'-Phosphoadenylyl Sulfate + Dopamine -> H+ + Adenosine 3,5-Bismonophosphate + Dopamine 4-O-Sulphate  (cytoplasm)
   Genes: Sult1a1

48. Dopamine 4-O-Glucuronidation (UDPG4DOPA)
   Dopamine + Uridine-5'-Diphosphate-Glucuronate -> H+ + Uridine Diphosphate + Dopamine-4-O-Glucuronide  (cytoplasm)
   Genes: (Chpf and Chsy1) or Chsy3 or Csgalnact2 or Csgalnact1

49. Dopamine 3-O-Glucuronidation (UDPG3DOPA)
   Dopamine + Uridine-5'-Diphosphate-Glucuronate -> H+ + Uridine Diphosphate + Dopamine-3-O-Glucuronide  (cytoplasm)
   Genes: (Chpf and Chsy1) or Chsy3 or Csgalnact2 or Csgalnact1

50. Tyrosinase: Dopamine Oxidation (TYRDOPOX)
   Oxygen + 2 Dopamine -> 2 H2O + 2 Dopamine O-Quinone  (cytoplasm)
   Genes: Tyr

51. Tyrosine:dopa oxidase (dopaquinone producing 2) (TYRDOPO3), EC 1.14.18.1
   Oxygen + 2 L-Dopa -> 2 H2O + 2 L-Dopaquinone  (cytoplasm)
   Genes: Tyr

52. Dopaquinone isomerase 1 (DOPAQNISO1)
   L-Dopaquinone <-> H+ + 2-Carboxy-2,3-Dihydro-5,6-Dihydroxyindole  (cytoplasm)

53. L-dopachrome isomerase 1 (DOPACHRMISO)
   Oxygen + 2 2-Carboxy-2,3-Dihydro-5,6-Dihydroxyindole -> 2 H2O + 2 L-Dopachromate  (cytoplasm)
   Genes: Tyr

54. Dopachrome tautomerase (DCT), EC 5.3.3.12
   L-Dopachromate <-> 5,6-Dihydroxyindole-2-Carboxylate  (cytoplasm)
   Genes: Dct

55. TYRASE
   5,6-Dihydroxyindole-2-Carboxylate -> Melanin  (cytoplasm)
   Genes: Tyrp1

56. Tyrosinase (RE3201C)
   Oxygen + 5,6-Dihydroxyindole-2-Carboxylate -> Hydrogen Peroxide + 5,6-Indolequinone-2-Carboxylate  (cytoplasm)

57. RE3198 (RE3198C)
   H+ + NADH + L-Dopachromate <-> NAD+ + 2-Carboxy-2,3-Dihydro-5,6-Dihydroxyindole  (cytoplasm)

58. L-Dopachrome Decarboxylation (DOPACHRMDC)
   H+ + L-Dopachromate -> CO2 + Dopaminochrome  (cytoplasm)

59. RE1915C
   L-Cysteine + L-Dopaquinone <-> 5-S-Cysteinyldopa  (cytoplasm)

60. Catechol O-Methyltransferase (RE2122C)
   S-Adenosyl-L-Methionine + L-Dopa -> H+ + S-Adenosyl-L-Homocysteine + 3-O-Methyldopa  (cytoplasm)

61. Formation of Vanilpyruvic Acid from Vanilalanine (VANILPYRc)
   2-Oxoglutarate + 3-O-Methyldopa <-> L-Glutamate + Vanilpyruvic Acid  (cytoplasm)
   Genes: Gpt or Gpt2

62. Tyrosine transaminase (TYRTA), EC 2.6.1.1, 2.6.1.5, 2.6.1.57, 2.6.1.9
   2-Oxoglutarate + L-Tyrosine <-> 3-(4-Hydroxyphenyl)Pyruvate + L-Glutamate  (cytoplasm)
   Genes: Got1 or Tat

63. 4 Hydroxyphenylpyruvateoxygen oxidoreductase (34HPPOR), EC 1.13.11.27
   Oxygen + 3-(4-Hydroxyphenyl)Pyruvate -> CO2 + Homogentisate  (cytoplasm)
   Genes: Hpd

64. Homogentisateoxygen 1 2 oxidoreductase  decyclizing (HGNTOR), EC 1.13.11.5
   Oxygen + Homogentisate -> H+ + 4-Maleylacetoacetate  (cytoplasm)
   Genes: Hgd

65. Maleylacetoacetate isomerase (MACACI), EC 5.2.1.2
   4-Maleylacetoacetate -> 4-Fumarylacetoacetate  (cytoplasm)
   Genes: Gstz1

66. Fumarylacetoacetase (FUMAC), EC 3.7.1.2
   H2O + 4-Fumarylacetoacetate -> H+ + Acetoacetate + Fumarate  (cytoplasm)
   Genes: Fah

67. Alternative Route for Formation of Succinylacetone, from Fumarylacetoacetate (SUCACETATc)
   H+ + NADH + 4-Fumarylacetoacetate -> NAD+ + Succinyl-Acetoacetate  (cytoplasm)

68. Alternative Route for Formation of Succinylacetone, from Succinyl-Acetoacetate (SUCACETOc)
   H+ + Succinyl-Acetoacetate -> CO2 + Succinylacetone  (cytoplasm)

69. Alternative Route for Formation of Succinylacetone, from Maleylacetoacetate (SUCACETATALTc)
   H+ + NADH + 4-Maleylacetoacetate -> NAD+ + Succinyl-Acetoacetate  (cytoplasm)

70. HMR 4702 (HMR_4702)
   Oxygen + NADPH + Homogentisate -> H2O + NADP+ + CO2 + Gentisate Aldehyde  (cytoplasm)

71. Formation of Vanil-Lactate (VANILLACc)
   H+ + NADH + Vanilpyruvic Acid <-> NAD+ + Vanil-Lactate  (cytoplasm)

72. L-Tyrosine carboxy-lyase (TYRCBOX), EC 4.1.1.25, 4.1.1.28
   H+ + L-Tyrosine -> CO2 + Tyramine  (cytoplasm)
   Genes: Ddc

73. Tyramine Sulfotransferase (TYMSULT)
   3'-Phosphoadenylyl Sulfate + Tyramine -> H+ + Adenosine 3,5-Bismonophosphate + Tyramine O-Sulfate  (cytoplasm)
   Genes: Sult1a1

74. Tyramine:oxygen oxidoreductase(deaminating)(flavin-containing) (cytosol) (TYROXDAc), EC 1.4.3.21, 1.4.3.22, 1.4.3.4, 1.4.9.2, 1.4.99.4
   H2O + Oxygen + Tyramine -> Hydrogen Peroxide + Ammonium + (4-Hydroxyphenyl)Acetaldehyde  (cytoplasm)
   Genes: Maoa or Maob

75. 4HOXPACDOX LPAREN NADP RPAREN (4HOXPACDOX_NADP), EC 1.2.1.5
   H2O + NADP+ + (4-Hydroxyphenyl)Acetaldehyde <-> 2 H+ + NADPH + 4-Hydroxyphenylacetate  (cytoplasm)
   Genes: Aldh3b3 or Aldh3b2 or Aldh1a3 or Aldh3b1 or Aldh3a1

76. Formation of Dopamine (DOPAc)
   Oxygen + H+ + NADPH + Tyramine -> H2O + NADP+ + Dopamine  (cytoplasm)

77. Tyrosine:dopa oxidase (TYRDOPO), EC 1.14.18.1
   Oxygen + 2 L-Tyrosine -> 2 L-Dopa  (cytoplasm)
   Genes: Tyr

78. Tyrosine transaminase  irreversible  mitochondrial (TYRTAim), EC 2.6.1.1, 2.6.1.5, 2.6.1.57, 2.6.1.9
   3-(4-Hydroxyphenyl)Pyruvate + L-Glutamate <-> 2-Oxoglutarate + L-Tyrosine  (mitochondrion)
   Genes: Tat or Got2

79. Acetylation of Tyrosine (ACTYRm)
   Acetyl Coenzyme A + L-Tyrosine -> H+ + CoA + N-Acetyl-Tyrosine  (mitochondrion)

80. Steryl-Sulfatase (RE0916C)
   H2O + 3,5-Diiodo-L-Thyronine 4-O-Sulfate <-> H+ + Sulfate + 3,5-Diiodo-L-Thyronine  (cytoplasm)

81. Steryl-Sulfatase (RE0908C)
   H2O + 3,3-Diiodo-L-Thyronine 4-O-Sulfate <-> H+ + Sulfate + 3,3-Diiodo-L-Thyronine  (cytoplasm)

82. RE0912 (RE0912C)
   3'-Phosphoadenylyl Sulfate + 3,3-Diiodo-L-Thyronine -> H+ + Adenosine 3,5-Bismonophosphate + 3,3-Diiodo-L-Thyronine 4-O-Sulfate  (cytoplasm)
   Genes: Sult4a1 or Sult1a1

83. Steryl-Sulfatase (RE0918C)
   H2O + 3-Monoiodo-L-Thyronine 4-O-Sulfate <-> H+ + Sulfate + 3-Monoiodo-L-Thyronine  (cytoplasm)

84. Formation of Tyraminium (TYMc)
   Oxygen + H+ + NADPH + 2-Phenylethanaminium -> H2O + NADP+ + Tyramine  (cytoplasm)

85. Acetylation of 3-Methoxy-Tyrosine (NACVANALAm)
   Acetyl Coenzyme A + 3-O-Methyldopa -> H+ + CoA + N-Acetylvanilalanine  (mitochondrion)

86. Gamma-Glutamyltransferase (GGTe_1)
   H2O + 5-S-Glutathionyl-L-Dopa <-> L-Glutamate + 5-S-Cysteinylglycine Dopa  (extracellular)
   Genes: Ggt5

87. Cysteinylglycine Dipeptidase (CYSGLYPTASEe_1)
   H2O + 5-S-Cysteinylglycine Dopa -> Glycine + 5-S-Cysteinyldopa  (extracellular)

88. Iodide:hydrogen-peroxide oxidoreductase 2 (IDHPOXOX2b), EC 1.11.1.8
   3-Iodo-L-Tyrosine + Iodine -> H+ + Iodide + 3,5-Diiodo-L-Tyrosine  (cytoplasm)
   Genes: Tpo

89. Iodide:hydrogen-peroxide oxidoreductase 3 (IDHPOXOX3), EC 1.11.1.8
   Hydrogen Peroxide + 3-Iodo-L-Tyrosine + 3,5-Diiodo-L-Tyrosine -> 2 H2O + 2-Aminoacrylic Acid + 3,3,5-Triiodo-L-Thyronine  (cytoplasm)
   Genes: Tpo

90. Triiodothyronine Sulfotransferase (TRIODTHYSULT), EC 2.8.2.1
   3'-Phosphoadenylyl Sulfate + 3,3,5-Triiodo-L-Thyronine -> H+ + Adenosine 3,5-Bismonophosphate + Triiodothyronine Sulfate  (cytoplasm)
   Genes: Sult1a1

91. Iodide:hydrogen-peroxide oxidoreductase 4 (IDHPOXOX4), EC 1.11.1.8
   Hydrogen Peroxide + 2 3,5-Diiodo-L-Tyrosine -> 2 H2O + 2-Aminoacrylic Acid + L-Thyroxine  (cytoplasm)
   Genes: Tpo

92. Thyroid peroxidase (THYPX), EC 1.11.1.8
   Hydrogen Peroxide + 2 H+ + 2 Iodide -> 2 H2O + Iodine  (cytoplasm)
   Genes: Tpo

93. Iodide:hydrogen-peroxide oxidoreductase (IDHPOXOXb), EC 1.11.1.8
   Iodine + L-Tyrosine -> H+ + Iodide + 3-Iodo-L-Tyrosine  (cytoplasm)
   Genes: Tpo

Genes: Adh6b, Adh4, Adh1, Adh7, Adh5, Adhfe1, Comt, Aldh3a1, Aldh3b3, Aldh3b2, Aldh1a3, Aldh3b1, Hpd, Ddc, Maoa, Maob, Aoc3, Aoc1, Aoc2, Dct, Moxd1, Dbh, Tyr, Sult1a1, Fah, Duox1, Duox2, Hgd, Tpo, Gstz1, Pnmt, Comtd1, Esd, Th, Tyrp1, Tat, Got2, Sult4a1, Prdx6, Got1, Gpt, Gpt2, Chpf, Chsy1, Chsy3, Csgalnact2, Csgalnact1, Akr1a1, Ggt5, Nqo1, Gstm7